Organism: Lysobacter spongiicola DSM 21749. Proteins placed by automatic annotation (unreviewed entries).

Sub-pathway: glycolate from 2-phosphoglycolate
Step 1 of 1: phosphoglycolate phosphatase (EC 3.1.3.18). Genes: SAMN02745674_00875 (A0A1T4NRW4)
  2-phosphoglycolate + H2O = glycolate + phosphate [RHEA:14369]

Pathway: glycolate biosynthesis (organic acid metabolism) in Lysobacter spongiicola DSM 21749.
